Erythritol degradation in Xanthobacter tagetidis

Class: Carbohydrate metabolism. Proteins placed by automatic annotation (unreviewed entries).

Member: L-erythrulose-1-phosphate isomerase (EC 5.3.1.33). Genes: tpiA (D9R14_12955, A0A3L7AF10)
  L-erythrulose 1-phosphate = D-erythrulose 4-phosphate [RHEA:49588]
